Organism: Ruoffia halotolerans. Proteins placed by automatic annotation (unreviewed entries).

Sub-pathway: XMP from IMP
Step 1 of 1: IMP dehydrogenase (EC 1.1.1.205). Genes: guaB (HW423_04025, A0A839A4M0)
  IMP + NAD(+) + H2O = XMP + NADH + H(+) [RHEA:11708]

Pathway: XMP biosynthesis via de novo pathway (purine metabolism) in Ruoffia halotolerans.
